Organism: Bradyrhizobium jicamae. Proteins placed by automatic annotation (unreviewed entries).

Sub-pathway: chorismate from D-erythrose 4-phosphate and phosphoenolpyruvate
Step 1 of 7: 3-deoxy-7-phosphoheptulonate synthase (EC 2.5.1.54). Genes: CQ12_13940 (A0A0R3LRL6)
  D-erythrose 4-phosphate + phosphoenolpyruvate + H2O = 7-phospho-2-dehydro-3-deoxy-D-arabino-heptonate + phosphate [RHEA:14717]
Step 2 of 7: 3-dehydroquinate synthase (EC 4.2.3.4). Genes: aroB (CQ12_18025, A0A0R3KFB6)
  7-phospho-2-dehydro-3-deoxy-D-arabino-heptonate = 3-dehydroquinate + phosphate [RHEA:21968]
Step 3 of 7: 3-dehydroquinate dehydratase (EC 4.2.1.10). Genes: aroQ (CQ12_04840, A0A0R3KN38), aroQ (CQ12_37565, A0A0R3LUI9)
  3-dehydroquinate = 3-dehydroshikimate + H2O [RHEA:21096]
Step 4 of 7: shikimate dehydrogenase (NADP(+)) (EC 1.1.1.25). Genes: aroE (CQ12_18365, A0A0R3KPJ3), aroE (CQ12_23495, A0A0R3KTB6)
  shikimate + NADP(+) = 3-dehydroshikimate + NADPH + H(+) [RHEA:17737]
Step 5 of 7: shikimate kinase (EC 2.7.1.71). Genes: aroK (CQ12_18030, A0A0R3KM48), aroK (CQ12_01205, A0A0R3KNW0)
  shikimate + ATP = 3-phosphoshikimate + ADP + H(+) [RHEA:13121]
Step 6 of 7: 3-phosphoshikimate 1-carboxyvinyltransferase (EC 2.5.1.19). Genes: aroA (CQ12_24230, A0A0R3LDR1)
  3-phosphoshikimate + phosphoenolpyruvate = 5-O-(1-carboxyvinyl)-3-phosphoshikimate + phosphate [RHEA:21256]
Step 7 of 7: chorismate synthase (EC 4.2.3.5). Genes: aroC (CQ12_30110, A0A0R3KHI4)
  5-O-(1-carboxyvinyl)-3-phosphoshikimate = chorismate + phosphate [RHEA:21020]

Pathway: chorismate biosynthesis (metabolic intermediate biosynthesis) in Bradyrhizobium jicamae.
